Fatty acid beta-oxidation in Pseudomonas graminis

Class: Lipid metabolism. Proteins placed by automatic annotation (unreviewed entries).

Member: enoyl-CoA hydratase (EC 4.2.1.17); 3-hydroxyacyl-CoA dehydrogenase (EC 1.1.1.35); 3-hydroxybutyryl-CoA epimerase (EC 5.1.2.3); Delta(3)-Delta(2)-enoyl-CoA isomerase (EC 5.3.3.8). Genes: fadB (FX982_04582, A0A6M8MFP3)
  a (3S)-3-hydroxyacyl-CoA = a (2E)-enoyl-CoA + H2O [RHEA:16105]
  a (3S)-3-hydroxyacyl-CoA + NAD(+) = a 3-oxoacyl-CoA + NADH + H(+) [RHEA:22432]
  a 4-saturated-(3S)-3-hydroxyacyl-CoA = a (3E)-enoyl-CoA + H2O [RHEA:20724]
  (3S)-3-hydroxybutanoyl-CoA = (3R)-3-hydroxybutanoyl-CoA [RHEA:21760]
  a (3E)-enoyl-CoA = a 4-saturated (2E)-enoyl-CoA [RHEA:45228]
  a (3Z)-enoyl-CoA = a 4-saturated (2E)-enoyl-CoA [RHEA:45900]
Member: long-chain-acyl-CoA dehydrogenase (EC 1.3.8.8); medium-chain acyl-CoA dehydrogenase (EC 1.3.8.7). Genes: FX982_00048 (A0A6M8M257)
  a long-chain 2,3-saturated fatty acyl-CoA + oxidized [electron-transfer flavoprotein] + H(+) = a long-chain (2E)-enoyl-CoA + reduced [electron-transfer flavoprotein] [RHEA:17721]
  a medium-chain 2,3-saturated fatty acyl-CoA + oxidized [electron-transfer flavoprotein] + H(+) = a medium-chain (2E)-enoyl-CoA + reduced [electron-transfer flavoprotein] [RHEA:14477]
Member: acetyl-CoA C-acyltransferase (EC 2.3.1.16). Genes: fadA (FX982_04581, A0A6M8MXM5)
  an acyl-CoA + acetyl-CoA = a 3-oxoacyl-CoA + CoA [RHEA:21564]
Member: 3-hydroxyacyl-CoA dehydrogenase (EC 1.1.1.35). Genes: FX982_03181 (A0A6M8MMJ0)
  a (3S)-3-hydroxyacyl-CoA + NAD(+) = a 3-oxoacyl-CoA + NADH + H(+) [RHEA:22432]
Other members. Genes: FX982_03469 (A0A6M8MNA2)
